Biotin metabolism - Aedoeadaptatus ivorii
KEGG pathway piv00780
Organism: Aedoeadaptatus ivorii (Prokaryotes > Bacteria > other Bacillota > Aedoeadaptatus)
Genes are placed on KEGG's reference pathway by orthology. The organism may not use every step.
Class: Metabolism > Metabolism of cofactors and vitamins

## Reactions
Dethiobiotin => Biotin. Dethiobiotin + Sulfur donor + 2 S-Adenosyl-L-methionine + 2 e- + 2 H+ <=> Biotin + 2 L-Methionine + 2 5'-Deoxyadenosine (R01078, EC 2.8.1.6). Catalysed by biotin synthase: thiH_1 (NCTC13079_00530).
Biotin => Biotinyl-5'-AMP. ATP + Biotin <=> Diphosphate + Biotinyl-5'-AMP (R01074, EC 6.3.4.15). Catalysed by BirA family transcriptional regulator, biotin operon repressor / biotin---[acetyl-CoA-carboxylase] ligase: birA (NCTC13079_01059).
Biotinyl-5'-AMP => Holo-[carboxylase]. Biotinyl-5'-AMP + Apo-[carboxylase] <=> AMP + Holo-[carboxylase] (R05145, EC 6.3.4.15). Catalysed by BirA family transcriptional regulator, biotin operon repressor / biotin---[acetyl-CoA-carboxylase] ligase: birA.
